# MDP0000320521 targets (part 7 of 9)

Organism: Malus domestica
Source: PlantRegMap
Method: promoter scan with the factor's binding motif, no further support

Genes with the motif in their promoter, continued:
MDP0000322550, MDP0000322567, MDP0000322572, MDP0000322576, MDP0000322577, MDP0000322590, MDP0000322608, MDP0000322620, MDP0000322647, MDP0000322658, MDP0000322696, MDP0000322698, MDP0000322716, MDP0000322776, MDP0000322896, MDP0000322989, MDP0000323050, MDP0000323123, MDP0000323191, MDP0000323212, MDP0000323263, MDP0000323277, MDP0000323291, MDP0000323330, MDP0000323357,
MDP0000323489, MDP0000323561, MDP0000323635, MDP0000323702, MDP0000323739, MDP0000323854, MDP0000323883, MDP0000323884, MDP0000323950, MDP0000323987, MDP0000324154, MDP0000324162, MDP0000324175, MDP0000324249, MDP0000324381, MDP0000324392, MDP0000324427, MDP0000324527, MDP0000324536, MDP0000324559, MDP0000324647, MDP0000324726, MDP0000324831, MDP0000324878, MDP0000324919,
MDP0000324950, MDP0000324960, MDP0000324966, MDP0000324991, MDP0000325078, MDP0000325082, MDP0000325237, MDP0000325334, MDP0000325356, MDP0000325364, MDP0000325376, MDP0000325473, MDP0000325482, MDP0000325497, MDP0000325574, MDP0000325582, MDP0000325611, MDP0000325733, MDP0000325736, MDP0000325742, MDP0000325761, MDP0000325781, MDP0000325803, MDP0000325860, MDP0000325949,
MDP0000325964, MDP0000325984, MDP0000326004, MDP0000326020, MDP0000326249, MDP0000326344, MDP0000326359, MDP0000326360, MDP0000326390, MDP0000326619, MDP0000326719, MDP0000326727, MDP0000326735, MDP0000326823, MDP0000326906, MDP0000326957, MDP0000327004, MDP0000327019, MDP0000327058, MDP0000327079, MDP0000327390, MDP0000327628, MDP0000327743, MDP0000327756, MDP0000327778,
MDP0000327886, MDP0000327889, MDP0000327892, MDP0000327940, MDP0000327971, MDP0000328020, MDP0000328145, MDP0000328147, MDP0000328195, MDP0000328318, MDP0000328563, MDP0000328588, MDP0000328589, MDP0000328626, MDP0000328790, MDP0000328793, MDP0000328856, MDP0000328960, MDP0000328969, MDP0000328976, MDP0000329095, MDP0000329147, MDP0000329150, MDP0000329194, MDP0000329239,
MDP0000329254, MDP0000329348, MDP0000329362, MDP0000329401, MDP0000329428, MDP0000329476, MDP0000329541, MDP0000329597, MDP0000329639, MDP0000329721, MDP0000329846, MDP0000329890, MDP0000329927, MDP0000329942, MDP0000329955, MDP0000329966, MDP0000329986, MDP0000330029, MDP0000330072, MDP0000330164, MDP0000330240, MDP0000330296, MDP0000330332, MDP0000330348, MDP0000330403,
MDP0000330429, MDP0000330474, MDP0000330526, MDP0000330537, MDP0000330571, MDP0000330630, MDP0000330715, MDP0000330738, MDP0000330776, MDP0000330834, MDP0000330904, MDP0000330957, MDP0000331069, MDP0000331149, MDP0000331172, MDP0000331219, MDP0000331309, MDP0000331376, MDP0000331377, MDP0000331388, MDP0000331509, MDP0000331536, MDP0000331563, MDP0000331619, MDP0000331808,
MDP0000331888, MDP0000332074, MDP0000332078, MDP0000332125, MDP0000332129, MDP0000332156, MDP0000332394, MDP0000332414, MDP0000332435, MDP0000332436, MDP0000332437, MDP0000332471, MDP0000332474, MDP0000332483, MDP0000332494, MDP0000332506, MDP0000332599, MDP0000332648, MDP0000332662, MDP0000332689, MDP0000332896, MDP0000332899, MDP0000333046, MDP0000333071, MDP0000333077,
MDP0000333140, MDP0000333279, MDP0000333313, MDP0000333337, MDP0000333376, MDP0000333422, MDP0000333431, MDP0000333512, MDP0000333691, MDP0000333807, MDP0000333884, MDP0000333896, MDP0000333903, MDP0000333926, MDP0000333943, MDP0000333956, MDP0000334023, MDP0000334047, MDP0000334067, MDP0000334150, MDP0000334362, MDP0000334368, MDP0000334395, MDP0000334396, MDP0000334397,
MDP0000334585, MDP0000334586, MDP0000334844, MDP0000334945, MDP0000334947, MDP0000335044, MDP0000335059, MDP0000335063, MDP0000335149, MDP0000335197, MDP0000335264, MDP0000335306, MDP0000335307, MDP0000335354, MDP0000335933, MDP0000335936, MDP0000336088, MDP0000336126, MDP0000336174, MDP0000336201, MDP0000336268, MDP0000336275, MDP0000336276, MDP0000336304, MDP0000336313,
MDP0000336395, MDP0000336432, MDP0000336433, MDP0000336462, MDP0000336518, MDP0000336536, MDP0000336563, MDP0000336612, MDP0000336630, MDP0000336670, MDP0000336695, MDP0000336864, MDP0000336867, MDP0000336888, MDP0000336915, MDP0000337032, MDP0000337035, MDP0000337084, MDP0000337094, MDP0000337156, MDP0000337205, MDP0000337339, MDP0000337353, MDP0000337362, MDP0000337368,
MDP0000337429, MDP0000337690, MDP0000337705, MDP0000337743, MDP0000337774, MDP0000337777, MDP0000337790, MDP0000337791, MDP0000337873, MDP0000337931, MDP0000337954, MDP0000337971, MDP0000338059, MDP0000338065, MDP0000338141, MDP0000338250, MDP0000338280, MDP0000338282, MDP0000338330, MDP0000338338, MDP0000338377, MDP0000338411, MDP0000338525, MDP0000338528, MDP0000338980,
MDP0000339022, MDP0000339208, MDP0000339212, MDP0000339213, MDP0000339222, MDP0000339274, MDP0000339319, MDP0000339332, MDP0000339353, MDP0000339524, MDP0000339588, MDP0000339781, MDP0000339787, MDP0000340048, MDP0000340057, MDP0000340068, MDP0000340069, MDP0000340082, MDP0000340109, MDP0000340197, MDP0000340450, MDP0000340465, MDP0000340502, MDP0000340565, MDP0000340600,
MDP0000340624, MDP0000340790, MDP0000341004, MDP0000341008, MDP0000341028, MDP0000341029, MDP0000341035, MDP0000341114, MDP0000341115, MDP0000341118, MDP0000341161, MDP0000341277, MDP0000341307, MDP0000341357, MDP0000341510, MDP0000341525, MDP0000341568, MDP0000341587, MDP0000341605, MDP0000341657, MDP0000341666, MDP0000341734, MDP0000341756, MDP0000341855, MDP0000341862,
MDP0000341866, MDP0000341959, MDP0000342057, MDP0000342064, MDP0000342074, MDP0000342158, MDP0000342169, MDP0000342233, MDP0000342421, MDP0000342589, MDP0000342635, MDP0000342664, MDP0000342716, MDP0000342757, MDP0000342912, MDP0000342934, MDP0000342970, MDP0000343027, MDP0000343042, MDP0000343055, MDP0000343081, MDP0000343083, MDP0000343219, MDP0000343244, MDP0000343280,
MDP0000343311, MDP0000343327, MDP0000343332, MDP0000343353, MDP0000343450, MDP0000343460, MDP0000343575, MDP0000343576, MDP0000343597, MDP0000343602, MDP0000343606, MDP0000343645, MDP0000343715, MDP0000343818, MDP0000343864, MDP0000343963, MDP0000344026, MDP0000344124, MDP0000344139, MDP0000344211, MDP0000344216, MDP0000344243, MDP0000344345, MDP0000344348, MDP0000344473,
MDP0000344521, MDP0000344643, MDP0000344698, MDP0000344717, MDP0000344798, MDP0000344829, MDP0000344830, MDP0000344928, MDP0000344939, MDP0000344940, MDP0000344978, MDP0000344984, MDP0000345011, MDP0000345053, MDP0000345066, MDP0000345078, MDP0000345084, MDP0000345166, MDP0000345238, MDP0000345239, MDP0000345347, MDP0000345372, MDP0000345442, MDP0000345448, MDP0000345464,
MDP0000345477, MDP0000345543, MDP0000345880, MDP0000345918, MDP0000345985, MDP0000346031, MDP0000346272, MDP0000346284, MDP0000346285, MDP0000346462, MDP0000346492, MDP0000346532, MDP0000346576, MDP0000346621, MDP0000346650, MDP0000346700, MDP0000346746, MDP0000346782, MDP0000346808, MDP0000346840, MDP0000346969, MDP0000347048, MDP0000347080, MDP0000347315, MDP0000347336,
MDP0000347536, MDP0000347610, MDP0000347663, MDP0000347699, MDP0000347722, MDP0000347726, MDP0000347760, MDP0000347761, MDP0000347863, MDP0000347881, MDP0000347896, MDP0000348003, MDP0000348010, MDP0000348067, MDP0000348118, MDP0000348190, MDP0000348203, MDP0000348299, MDP0000348397, MDP0000348422, MDP0000348453, MDP0000348468, MDP0000348473, MDP0000348560, MDP0000348617,
MDP0000348690, MDP0000348707, MDP0000348720, MDP0000348768, MDP0000348871, MDP0000348982, MDP0000349063, MDP0000349138, MDP0000349176, MDP0000349230, MDP0000349378, MDP0000349386, MDP0000349581, MDP0000349592, MDP0000349597, MDP0000349606, MDP0000349685, MDP0000349724, MDP0000349748, MDP0000349781, MDP0000349868, MDP0000349965, MDP0000349966, MDP0000349971, MDP0000349972,
MDP0000349988, MDP0000350038, MDP0000350179, MDP0000350192, MDP0000350229, MDP0000350273, MDP0000350292, MDP0000350386, MDP0000350431, MDP0000350435, MDP0000350522, MDP0000350549, MDP0000350579, MDP0000350608, MDP0000350622, MDP0000350627, MDP0000350646, MDP0000350777, MDP0000350902, MDP0000350949, MDP0000351024, MDP0000351107, MDP0000351143, MDP0000351308, MDP0000351322,
MDP0000351362, MDP0000351376, MDP0000351396, MDP0000351483, MDP0000351548, MDP0000351627, MDP0000351634, MDP0000351717, MDP0000351739, MDP0000351765, MDP0000351801, MDP0000351809, MDP0000351818, MDP0000351855, MDP0000351889, MDP0000351930, MDP0000351976, MDP0000352008, MDP0000352047, MDP0000352124, MDP0000352138, MDP0000352240, MDP0000352267, MDP0000352268, MDP0000352395,
MDP0000352480, MDP0000352602, MDP0000352616, MDP0000352651, MDP0000352654, MDP0000352658, MDP0000352672, MDP0000352704, MDP0000352887, MDP0000352893, MDP0000353059, MDP0000353095, MDP0000353109, MDP0000353280, MDP0000353281, MDP0000353313, MDP0000353379, MDP0000353698, MDP0000353766, MDP0000353767, MDP0000353778, MDP0000353781, MDP0000353851, MDP0000353873, MDP0000353894,
MDP0000353911, MDP0000353958, MDP0000353963, MDP0000353964, MDP0000354023, MDP0000354044, MDP0000354047, MDP0000354065, MDP0000354160, MDP0000354161, MDP0000354224, MDP0000354260, MDP0000354278, MDP0000354324, MDP0000354335, MDP0000354348, MDP0000354392, MDP0000354444, MDP0000354471, MDP0000354495, MDP0000354510, MDP0000354533, MDP0000354716, MDP0000354730, MDP0000354772,
MDP0000354864, MDP0000354901, MDP0000355003, MDP0000355032, MDP0000355064, MDP0000355117, MDP0000355119, MDP0000355232, MDP0000355257, MDP0000355283, MDP0000355291, MDP0000355340, MDP0000355421, MDP0000355440, MDP0000355447, MDP0000355495, MDP0000355531, MDP0000355583, MDP0000355605, MDP0000355609, MDP0000355622, MDP0000355694, MDP0000355696, MDP0000355705, MDP0000355769,
MDP0000355795, MDP0000355867, MDP0000355950, MDP0000355959, MDP0000356017, MDP0000356063, MDP0000356181, MDP0000356350, MDP0000356392, MDP0000356560, MDP0000356564, MDP0000356579, MDP0000356583, MDP0000356642, MDP0000356700, MDP0000356723, MDP0000356821, MDP0000356827, MDP0000356879, MDP0000356970, MDP0000357005, MDP0000357064, MDP0000357078, MDP0000357084, MDP0000357126,
MDP0000357199, MDP0000357204, MDP0000357226, MDP0000357231, MDP0000357260, MDP0000357401, MDP0000357403, MDP0000357423, MDP0000357449, MDP0000357456, MDP0000357461, MDP0000357474, MDP0000357665, MDP0000357731, MDP0000357734, MDP0000357743, MDP0000357752, MDP0000357761, MDP0000357776, MDP0000357799, MDP0000357804, MDP0000357818, MDP0000357857, MDP0000357883, MDP0000357947,
MDP0000357955, MDP0000358031, MDP0000358038, MDP0000358053, MDP0000358076, MDP0000358111, MDP0000358244, MDP0000358291, MDP0000358311, MDP0000358346, MDP0000358354, MDP0000358370, MDP0000358397, MDP0000358442, MDP0000358459, MDP0000358470, MDP0000358515, MDP0000358565, MDP0000358572, MDP0000358635, MDP0000358651, MDP0000358659, MDP0000358671, MDP0000358743, MDP0000358798,
MDP0000358823, MDP0000358828, MDP0000358829, MDP0000358831, MDP0000358865, MDP0000358881, MDP0000358883, MDP0000358933, MDP0000358944, MDP0000358995, MDP0000359000, MDP0000359002, MDP0000359025, MDP0000359053, MDP0000359072, MDP0000359079, MDP0000359080, MDP0000359122, MDP0000359131, MDP0000359194, MDP0000359292, MDP0000359309, MDP0000359348, MDP0000359391, MDP0000359452,
MDP0000359460, MDP0000359519, MDP0000359597, MDP0000359636, MDP0000359751, MDP0000359776, MDP0000359813, MDP0000359938, MDP0000359939, MDP0000359953, MDP0000360058, MDP0000360202, MDP0000360251, MDP0000360447, MDP0000360515, MDP0000360583, MDP0000360691, MDP0000360716, MDP0000360772, MDP0000360821, MDP0000360830, MDP0000360865, MDP0000360923, MDP0000361134, MDP0000361139,
MDP0000361173, MDP0000361245, MDP0000361591, MDP0000361828, MDP0000361872, MDP0000361887, MDP0000361920, MDP0000362033, MDP0000362056, MDP0000362058, MDP0000362071, MDP0000362139, MDP0000362154, MDP0000362220, MDP0000362243, MDP0000362244, MDP0000362286, MDP0000362305, MDP0000362318, MDP0000362360, MDP0000362676, MDP0000362677, MDP0000362758, MDP0000362803, MDP0000362980,
MDP0000363191, MDP0000363200, MDP0000363202, MDP0000363287, MDP0000363804, MDP0000363904, MDP0000364097, MDP0000364164, MDP0000364205, MDP0000364206, MDP0000364214, MDP0000364275, MDP0000364301, MDP0000364366, MDP0000364470, MDP0000364648, MDP0000364657, MDP0000364675, MDP0000364776, MDP0000364850, MDP0000364887, MDP0000365013, MDP0000365507, MDP0000365508, MDP0000365521,
MDP0000365549, MDP0000365712, MDP0000365761, MDP0000365847, MDP0000365907, MDP0000365908, MDP0000365927, MDP0000365970, MDP0000366019, MDP0000366022, MDP0000366057, MDP0000366291, MDP0000366301, MDP0000366309, MDP0000366353, MDP0000366399, MDP0000366404, MDP0000366430, MDP0000366551, MDP0000366553, MDP0000366693, MDP0000366877, MDP0000366981, MDP0000367087, MDP0000367146,
MDP0000367248, MDP0000367422, MDP0000367745, MDP0000367870, MDP0000368005, MDP0000368050, MDP0000368098, MDP0000368129, MDP0000368163, MDP0000368197, MDP0000368225, MDP0000368235, MDP0000368279, MDP0000368315, MDP0000368415, MDP0000368555, MDP0000368635, MDP0000368646, MDP0000368715, MDP0000368719, MDP0000368720, MDP0000368915, MDP0000368987, MDP0000369052, MDP0000369110,
MDP0000369118, MDP0000369148, MDP0000369242, MDP0000369264, MDP0000369295, MDP0000369360, MDP0000369393, MDP0000369726, MDP0000369858, MDP0000370017, MDP0000370090, MDP0000370162, MDP0000370413, MDP0000370612, MDP0000370712, MDP0000370880, MDP0000371397, MDP0000371681, MDP0000371724, MDP0000372160, MDP0000372258, MDP0000372482, MDP0000372490, MDP0000372535, MDP0000372629,
MDP0000372632, MDP0000372694, MDP0000372847, MDP0000372904, MDP0000373002, MDP0000373007, MDP0000373103, MDP0000373126, MDP0000373134, MDP0000373179, MDP0000373251, MDP0000373434, MDP0000373890, MDP0000373964, MDP0000373966, MDP0000374183, MDP0000374776, MDP0000374891, MDP0000374892, MDP0000374902, MDP0000375005, MDP0000375039, MDP0000375210, MDP0000375330, MDP0000375685,
MDP0000375712, MDP0000375783, MDP0000375787, MDP0000375826, MDP0000375982, MDP0000376244, MDP0000376428, MDP0000376600, MDP0000376678, MDP0000376704, MDP0000376721, MDP0000376827, MDP0000376952, MDP0000377084, MDP0000377232, MDP0000377245, MDP0000377368, MDP0000377452, MDP0000377482, MDP0000377506, MDP0000377836, MDP0000378039, MDP0000378203, MDP0000378229, MDP0000378258,
MDP0000378412, MDP0000378517, MDP0000378585, MDP0000378695, MDP0000378945, MDP0000378947, MDP0000379015, MDP0000379060, MDP0000379191, MDP0000379288, MDP0000379391, MDP0000379813, MDP0000379873, MDP0000380035, MDP0000380194, MDP0000380299, MDP0000380331, MDP0000380530, MDP0000380605, MDP0000380643, MDP0000380814, MDP0000381011, MDP0000381084, MDP0000381552, MDP0000381662,
MDP0000381936, MDP0000382190, MDP0000382436, MDP0000382657, MDP0000382746, MDP0000382821, MDP0000383043, MDP0000383112, MDP0000383246, MDP0000383262, MDP0000383313, MDP0000383436, MDP0000383515, MDP0000383616, MDP0000383738, MDP0000383765, MDP0000383809, MDP0000383866, MDP0000383987, MDP0000384319, MDP0000384344, MDP0000384450, MDP0000384845, MDP0000384932, MDP0000385091,
MDP0000385217, MDP0000385223, MDP0000385305, MDP0000385310, MDP0000385376, MDP0000385446, MDP0000385477, MDP0000385497, MDP0000385713, MDP0000385730, MDP0000386336, MDP0000386385, MDP0000386415, MDP0000386460, MDP0000386580, MDP0000386624, MDP0000386723, MDP0000386726, MDP0000386738, MDP0000386815, MDP0000386840, MDP0000386960, MDP0000387189, MDP0000387347, MDP0000387366,
MDP0000387393, MDP0000387702, MDP0000388075, MDP0000388226, MDP0000388529, MDP0000388640, MDP0000388769, MDP0000388773, MDP0000388854, MDP0000388885, MDP0000389025, MDP0000389173, MDP0000389186, MDP0000389244, MDP0000389735, MDP0000390042, MDP0000390130, MDP0000390631, MDP0000390773, MDP0000391115, MDP0000391241, MDP0000391355, MDP0000391619, MDP0000391769, MDP0000392114,
MDP0000392193, MDP0000392338, MDP0000392374, MDP0000392495, MDP0000392540, MDP0000392600, MDP0000392668, MDP0000392708, MDP0000392904, MDP0000392979, MDP0000393022, MDP0000393137, MDP0000393197, MDP0000393227, MDP0000393686, MDP0000393709, MDP0000394093, MDP0000394158, MDP0000394162, MDP0000394200, MDP0000394283, MDP0000394445, MDP0000394728, MDP0000394761, MDP0000394762,
MDP0000394813, MDP0000394944, MDP0000395133, MDP0000395397, MDP0000395565, MDP0000395807, MDP0000395832, MDP0000395867, MDP0000395870, MDP0000395953, MDP0000396030, MDP0000396037, MDP0000396450, MDP0000396530, MDP0000396621, MDP0000396622, MDP0000396687, MDP0000396750, MDP0000396778, MDP0000396787, MDP0000396817, MDP0000396858, MDP0000396965, MDP0000397164, MDP0000397302,
MDP0000397306, MDP0000397367, MDP0000397472, MDP0000397563, MDP0000397638, MDP0000397652, MDP0000397802, MDP0000397984, MDP0000398093, MDP0000398502, MDP0000398623, MDP0000398639, MDP0000398708, MDP0000398765, MDP0000398807, MDP0000398863, MDP0000398884, MDP0000399190, MDP0000399246, MDP0000399295, MDP0000399538, MDP0000399562, MDP0000399796, MDP0000399807, MDP0000399991,
MDP0000400020, MDP0000400031, MDP0000400114, MDP0000400129, MDP0000400627, MDP0000400679, MDP0000400691, MDP0000401049, MDP0000401070, MDP0000401076, MDP0000401099, MDP0000401197, MDP0000401368, MDP0000401777, MDP0000401854, MDP0000401886, MDP0000401899, MDP0000402013, MDP0000402444, MDP0000402525, MDP0000402529, MDP0000402536, MDP0000402540, MDP0000402658, MDP0000402780,
MDP0000403071, MDP0000403091, MDP0000403302, MDP0000403340, MDP0000403352, MDP0000403476, MDP0000403580, MDP0000403774, MDP0000403786, MDP0000403797, MDP0000403972, MDP0000404409, MDP0000404660, MDP0000404665, MDP0000404722, MDP0000404948, MDP0000405010, MDP0000405090, MDP0000405181, MDP0000405337, MDP0000405355, MDP0000405592, MDP0000406592, MDP0000406864, MDP0000407265,
MDP0000407279, MDP0000407639, MDP0000407755, MDP0000407802, MDP0000408297, MDP0000408393, MDP0000408586, MDP0000408630, MDP0000408851, MDP0000408883, MDP0000409061, MDP0000409085, MDP0000409273, MDP0000409354, MDP0000409732, MDP0000409805, MDP0000409824, MDP0000409894, MDP0000410000, MDP0000410116, MDP0000410264, MDP0000410377, MDP0000410437, MDP0000410579, MDP0000410663,
MDP0000410683, MDP0000410728, MDP0000410777, MDP0000410792, MDP0000410930, MDP0000411073, MDP0000411091, MDP0000411240, MDP0000411262, MDP0000411274, MDP0000411365, MDP0000411423, MDP0000411824, MDP0000411909, MDP0000411919, MDP0000411998, MDP0000412035, MDP0000412092, MDP0000412263, MDP0000412417, MDP0000412419, MDP0000412781, MDP0000412888, MDP0000412939, MDP0000413020,
MDP0000413200, MDP0000413406, MDP0000413447, MDP0000413627, MDP0000413631, MDP0000413728, MDP0000413824, MDP0000413866, MDP0000413935, MDP0000413940, MDP0000414018, MDP0000414219, MDP0000414235, MDP0000414277, MDP0000414786, MDP0000414829, MDP0000414942, MDP0000415081, MDP0000415109, MDP0000415152, MDP0000415233, MDP0000415728, MDP0000415847, MDP0000415894, MDP0000415910,
MDP0000416120, MDP0000416305, MDP0000416466, MDP0000416522, MDP0000416548, MDP0000416692, MDP0000416706, MDP0000416708, MDP0000417190, MDP0000417211, MDP0000417351, MDP0000417447, MDP0000417542, MDP0000417599, MDP0000417617, MDP0000417632, MDP0000417791, MDP0000417793, MDP0000417845, MDP0000417937, MDP0000418040, MDP0000418193, MDP0000418263, MDP0000418316, MDP0000418610,
MDP0000418633, MDP0000418876, MDP0000418974, MDP0000419013, MDP0000419045, MDP0000419151, MDP0000419194, MDP0000419196, MDP0000420088, MDP0000420163, MDP0000420192, MDP0000420216, MDP0000420328, MDP0000420392, MDP0000420453, MDP0000420628, MDP0000420838, MDP0000421116, MDP0000421737, MDP0000421759, MDP0000422189, MDP0000422409, MDP0000422411, MDP0000422421, MDP0000422473,
MDP0000422549, MDP0000422586, MDP0000422617, MDP0000422684, MDP0000422690, MDP0000422721, MDP0000422760, MDP0000422862, MDP0000422942, MDP0000423329, MDP0000423334, MDP0000423436, MDP0000423589, MDP0000423602, MDP0000423604, MDP0000423776, MDP0000423907, MDP0000424037, MDP0000424205, MDP0000424231, MDP0000424447, MDP0000424620, MDP0000424873, MDP0000424881, MDP0000425135,
MDP0000425438, MDP0000425449, MDP0000426284, MDP0000426363, MDP0000426862, MDP0000427251, MDP0000427444, MDP0000427753, MDP0000428028, MDP0000428049, MDP0000428265, MDP0000428601, MDP0000429067, MDP0000429106, MDP0000429169, MDP0000429215, MDP0000429216, MDP0000429251, MDP0000429252, MDP0000429473, MDP0000429704, MDP0000429728, MDP0000429775, MDP0000429824, MDP0000429896,
MDP0000430035, MDP0000430242, MDP0000430391, MDP0000430527, MDP0000430634, MDP0000430682, MDP0000430706, MDP0000430832, MDP0000430870, MDP0000430897, MDP0000430942, MDP0000431232, MDP0000431239, MDP0000431522, MDP0000431572, MDP0000431602, MDP0000431628, MDP0000431696, MDP0000431807, MDP0000431925, MDP0000432351, MDP0000432466, MDP0000432499, MDP0000432524, MDP0000432745,
MDP0000433049, MDP0000433170, MDP0000433317, MDP0000433567, MDP0000433576, MDP0000433694, MDP0000433881, MDP0000434333, MDP0000434690, MDP0000434703, MDP0000435315, MDP0000435722, MDP0000435782, MDP0000435842, MDP0000435848, MDP0000435964, MDP0000436064, MDP0000436206, MDP0000436308, MDP0000436492, MDP0000436577, MDP0000436861, MDP0000436956, MDP0000436968, MDP0000436988,
MDP0000437009, MDP0000437033, MDP0000437590, MDP0000437643, MDP0000437657, MDP0000437676, MDP0000437680, MDP0000437717, MDP0000437894, MDP0000438046, MDP0000438181, MDP0000438599, MDP0000438753, MDP0000438931, MDP0000439124, MDP0000439248, MDP0000440002, MDP0000440005, MDP0000440443, MDP0000440493, MDP0000440811, MDP0000440952, MDP0000441017, MDP0000441018, MDP0000441190,
MDP0000441454, MDP0000441505, MDP0000441604, MDP0000441757, MDP0000441764, MDP0000441891, MDP0000441962, MDP0000442083, MDP0000442105, MDP0000442168, MDP0000442191, MDP0000442206, MDP0000442306, MDP0000442611, MDP0000442675, MDP0000442718, MDP0000442780, MDP0000443290, MDP0000443362, MDP0000443375, MDP0000443439, MDP0000443611, MDP0000443803, MDP0000443966, MDP0000444145,
MDP0000444411, MDP0000444614, MDP0000444686, MDP0000444739, MDP0000444791, MDP0000445391, MDP0000445589, MDP0000445821, MDP0000445837, MDP0000445996, MDP0000446003, MDP0000446053, MDP0000446321, MDP0000446522, MDP0000446534, MDP0000446864, MDP0000446914, MDP0000446928, MDP0000446955, MDP0000447157, MDP0000447651, MDP0000448299, MDP0000448333, MDP0000448457, MDP0000448715,
MDP0000448817, MDP0000448827, MDP0000449130, MDP0000449247, MDP0000449352, MDP0000449494, MDP0000449615, MDP0000449662, MDP0000449715, MDP0000449732, MDP0000449744, MDP0000449758, MDP0000449787, MDP0000449818, MDP0000450214, MDP0000450325, MDP0000450565, MDP0000450791, MDP0000450934, MDP0000451021, MDP0000451096, MDP0000451107, MDP0000451242, MDP0000451244, MDP0000451269,
MDP0000451308, MDP0000451350, MDP0000451570, MDP0000451604, MDP0000451696, MDP0000451740, MDP0000451781, MDP0000452016, MDP0000452125, MDP0000452189, MDP0000452378, MDP0000452499, MDP0000452507, MDP0000452572, MDP0000452677, MDP0000452772, MDP0000452899, MDP0000452919, MDP0000452936, MDP0000453050, MDP0000453068, MDP0000453114, MDP0000453139, MDP0000453216, MDP0000453217,
MDP0000453458, MDP0000453714, MDP0000453715, MDP0000453716, MDP0000453747, MDP0000453813, MDP0000453826, MDP0000454694, MDP0000454723, MDP0000454898, MDP0000454936, MDP0000455019, MDP0000455154, MDP0000455174, MDP0000455180, MDP0000455346, MDP0000455445, MDP0000455474, MDP0000455477, MDP0000455515, MDP0000455604, MDP0000455628, MDP0000455727, MDP0000455844, MDP0000455912,
MDP0000456058, MDP0000456203, MDP0000456232, MDP0000456290, MDP0000456404, MDP0000456716, MDP0000456717, MDP0000456821, MDP0000456826, MDP0000456855, MDP0000456916, MDP0000457027, MDP0000457380, MDP0000457509, MDP0000457620, MDP0000457624, MDP0000457988, MDP0000458279, MDP0000458350, MDP0000458351, MDP0000458576, MDP0000458799, MDP0000458882, MDP0000459059, MDP0000459204,
MDP0000459266, MDP0000459281, MDP0000459293, MDP0000459378, MDP0000459561, MDP0000459794, MDP0000459828, MDP0000459917, MDP0000459919, MDP0000459936, MDP0000460020, MDP0000460066, MDP0000460073, MDP0000460074, MDP0000460359, MDP0000460433, MDP0000460502, MDP0000460602, MDP0000460644, MDP0000460684, MDP0000460947, MDP0000461039, MDP0000461062, MDP0000461119, MDP0000461150,
MDP0000461154, MDP0000461188, MDP0000461530, MDP0000461884, MDP0000461913, MDP0000462091, MDP0000462097, MDP0000462161, MDP0000462801, MDP0000462809, MDP0000462818, MDP0000462997, MDP0000463117, MDP0000463307, MDP0000463379, MDP0000463398, MDP0000463624, MDP0000463739, MDP0000463867, MDP0000463911, MDP0000464121, MDP0000464286, MDP0000464636, MDP0000464691, MDP0000464704,
MDP0000464712, MDP0000464762, MDP0000464900, MDP0000464933, MDP0000465013, MDP0000465363, MDP0000465374, MDP0000465399, MDP0000465581, MDP0000465728, MDP0000465914, MDP0000466331, MDP0000466345, MDP0000466353, MDP0000466420, MDP0000466683, MDP0000466825, MDP0000467030, MDP0000467113, MDP0000467211, MDP0000467239, MDP0000467241, MDP0000467244, MDP0000467245, MDP0000467361,
MDP0000467552, MDP0000467778, MDP0000468026, MDP0000468038, MDP0000468201, MDP0000468278, MDP0000468286, MDP0000468314, MDP0000468391, MDP0000468470, MDP0000468510, MDP0000468645, MDP0000468697, MDP0000468881, MDP0000469046, MDP0000469526, MDP0000469568, MDP0000469664, MDP0000469836, MDP0000470064, MDP0000470095, MDP0000470223, MDP0000470237, MDP0000470292, MDP0000470297,
MDP0000470441, MDP0000470442, MDP0000470500, MDP0000470685, MDP0000470728, MDP0000470887, MDP0000471250, MDP0000471442, MDP0000471520, MDP0000471558, MDP0000471588, MDP0000471879, MDP0000472357, MDP0000472380, MDP0000472408, MDP0000472409, MDP0000472684, MDP0000472894, MDP0000473154, MDP0000473309, MDP0000473750, MDP0000473967, MDP0000474061, MDP0000474142, MDP0000474570,
MDP0000474576, MDP0000474628, MDP0000474647, MDP0000474746, MDP0000474771, MDP0000475069, MDP0000475472, MDP0000475658, MDP0000475677, MDP0000475754, MDP0000476095, MDP0000476182, MDP0000476332, MDP0000476333, MDP0000476376, MDP0000477051, MDP0000477064, MDP0000477221, MDP0000477371, MDP0000477387, MDP0000477455, MDP0000477496, MDP0000477621, MDP0000477768, MDP0000477776,
MDP0000477966, MDP0000477969, MDP0000478139, MDP0000478245, MDP0000478441, MDP0000478473, MDP0000478654, MDP0000478657, MDP0000478699, MDP0000478719, MDP0000478750, MDP0000478954, MDP0000479020, MDP0000479113, MDP0000479177, MDP0000479235, MDP0000479287, MDP0000479436, MDP0000479478, MDP0000479490, MDP0000479546, MDP0000479856, MDP0000479961, MDP0000480140, MDP0000480170,
MDP0000480217, MDP0000480237, MDP0000480293, MDP0000480299, MDP0000480422, MDP0000480599, MDP0000481097, MDP0000481249, MDP0000481314, MDP0000481317, MDP0000481698, MDP0000481757, MDP0000481803, MDP0000481805, MDP0000481989, MDP0000482418, MDP0000482562, MDP0000482620, MDP0000482754, MDP0000482861, MDP0000482871, MDP0000483301, MDP0000483449, MDP0000483489, MDP0000483776,
MDP0000483979, MDP0000484026, MDP0000484123, MDP0000484628, MDP0000484847, MDP0000485007, MDP0000485072, MDP0000485107, MDP0000485205, MDP0000485243, MDP0000485262, MDP0000485575, MDP0000485718, MDP0000485736, MDP0000485776, MDP0000485799, MDP0000485895, MDP0000486223, MDP0000486228, MDP0000486254, MDP0000486255, MDP0000486687, MDP0000486799, MDP0000486903, MDP0000486957,
MDP0000487042, MDP0000487137, MDP0000487271, MDP0000487296, MDP0000487384, MDP0000487738, MDP0000487987, MDP0000488248, MDP0000488361, MDP0000488395, MDP0000488621, MDP0000488686, MDP0000488713, MDP0000488746, MDP0000488945, MDP0000489011, MDP0000489039, MDP0000489044, MDP0000489126, MDP0000489230, MDP0000489242, MDP0000489577, MDP0000489706, MDP0000489815, MDP0000489886,
MDP0000490329, MDP0000490616, MDP0000490694, MDP0000490696, MDP0000490846, MDP0000491020, MDP0000491118, MDP0000491142, MDP0000491212, MDP0000491277, MDP0000491662, MDP0000491898, MDP0000491946, MDP0000492026, MDP0000492069, MDP0000492194, MDP0000492221, MDP0000492666, MDP0000492839, MDP0000492906, MDP0000492954, MDP0000493184, MDP0000493266, MDP0000493734, MDP0000493758,
MDP0000493881, MDP0000493936, MDP0000493959, MDP0000494005, MDP0000494181, MDP0000494270, MDP0000494411, MDP0000494502, MDP0000494542, MDP0000494647, MDP0000494650, MDP0000494715, MDP0000494888, MDP0000494922, MDP0000494947, MDP0000495342, MDP0000495405, MDP0000495467, MDP0000495468, MDP0000495592, MDP0000495595, MDP0000495694, MDP0000495733, MDP0000495763, MDP0000495793,
MDP0000495957, MDP0000496202, MDP0000496288, MDP0000496370, MDP0000496515, MDP0000496646, MDP0000496792, MDP0000496812, MDP0000497073, MDP0000497083, MDP0000497086, MDP0000497168, MDP0000497313, MDP0000497335, MDP0000497339, MDP0000497445, MDP0000497473, MDP0000497543, MDP0000497565, MDP0000497569, MDP0000497581, MDP0000497686, MDP0000497756, MDP0000498039, MDP0000498091,
MDP0000498180, MDP0000498229, MDP0000498283, MDP0000498369, MDP0000498407, MDP0000498419, MDP0000498517, MDP0000498524, MDP0000498540, MDP0000498820, MDP0000499104, MDP0000499738, MDP0000500210, MDP0000500222, MDP0000500240, MDP0000500336, MDP0000500340, MDP0000500503, MDP0000500656, MDP0000500658, MDP0000500810, MDP0000501387, MDP0000501473, MDP0000501474, MDP0000501598,
MDP0000501768, MDP0000501867, MDP0000502284, MDP0000502306, MDP0000502378, MDP0000502952, MDP0000503044, MDP0000503324, MDP0000503672, MDP0000503736, MDP0000503940, MDP0000503944, MDP0000504079, MDP0000504183, MDP0000504439, MDP0000504505, MDP0000504810, MDP0000505184, MDP0000505247, MDP0000505282, MDP0000505414, MDP0000505439, MDP0000505481, MDP0000505642, MDP0000505670,
MDP0000505812, MDP0000505840, MDP0000506239, MDP0000506248, MDP0000506346, MDP0000506415, MDP0000506508, MDP0000506527, MDP0000506697, MDP0000506720, MDP0000506753, MDP0000506810, MDP0000507001, MDP0000507097, MDP0000507230, MDP0000507639, MDP0000507805, MDP0000507811, MDP0000507913, MDP0000507956, MDP0000508254, MDP0000508371, MDP0000508628, MDP0000509016, MDP0000509072,
MDP0000509087, MDP0000509104, MDP0000509120, MDP0000509131, MDP0000509190, MDP0000509364, MDP0000509367, MDP0000509438, MDP0000509532, MDP0000509613, MDP0000509765, MDP0000509768, MDP0000509772, MDP0000509877, MDP0000509943, MDP0000510251, MDP0000510358, MDP0000510393, MDP0000511642, MDP0000511675, MDP0000511770, MDP0000511968, MDP0000512061, MDP0000512219, MDP0000512466
